MapMan bin: Protein biosynthesis > ribosome biogenesis > small ribosomal subunit (SSU) > SSU processome > pre-40S ribosomal subunit nuclear assembly > MPP10 module
Species: Lotus japonicus
Database: MapMan bin assignment (MapMan store resource 543)
Identifier: 17.1.3.2.1.1
Parent bin: Protein biosynthesis > ribosome biogenesis > small ribosomal subunit (SSU) > SSU processome > pre-40S ribosomal subunit nuclear assembly
Child terms with annotated genes: Protein biosynthesis > ribosome biogenesis > small ribosomal subunit (SSU) > SSU processome > pre-40S ribosomal subunit nuclear assembly > MPP10 module > assembly factor (Imp3) (2); Protein biosynthesis > ribosome biogenesis > small ribosomal subunit (SSU) > SSU processome > pre-40S ribosomal subunit nuclear assembly > MPP10 module > assembly factor (Imp4) (1); Protein biosynthesis > ribosome biogenesis > small ribosomal subunit (SSU) > SSU processome > pre-40S ribosomal subunit nuclear assembly > MPP10 module > assembly factor (Mpp10) (1)

Protein biosynthesis > ribosome biogenesis > small ribosomal subunit (SSU) > SSU processome > pre-40S ribosomal subunit nuclear assembly > MPP10 module > assembly factor (Imp3) (2):
lotjagi3g1v0492600, lotjagi4g1v0130400

Protein biosynthesis > ribosome biogenesis > small ribosomal subunit (SSU) > SSU processome > pre-40S ribosomal subunit nuclear assembly > MPP10 module > assembly factor (Imp4) (1):
- lotjagi3g1v0113600

Protein biosynthesis > ribosome biogenesis > small ribosomal subunit (SSU) > SSU processome > pre-40S ribosomal subunit nuclear assembly > MPP10 module > assembly factor (Mpp10) (1):
lotjagi4g1v0232200
